A KEGG organism pathway
Organism: Pseudomonas fulva (Prokaryotes > Bacteria > other Gammaproteobacteria > Pseudomonas)
The steps and any description are KEGG's general ones. This genome's genes are matched to them by orthology.

Reaction sequence 1
(1) UDP => dUDP. dUDP + Thioredoxin disulfide + H2O <=> Thioredoxin + UDP (R02018, EC 1.17.4.1). Catalysed by ribonucleoside-diphosphate reductase alpha chain: Psefu_1782; ribonucleoside-diphosphate reductase beta chain: Psefu_1781.
(2) dUDP <=> dUTP. ATP + dUDP <=> ADP + dUTP (R02331, EC 2.7.4.6). Catalysed by nucleoside-diphosphate kinase: Psefu_3296.
(3) dUTP => dUMP. dUTP + H2O <=> dUMP + Diphosphate (R02100, EC 3.6.1.23). Catalysed by dUTP diphosphatase: Psefu_4305.
(4) dUMP => dTMP. dUMP + 5,10-Methylenetetrahydrofolate <=> Dihydrofolate + dTMP (R02101, EC 2.1.1.45). Catalysed by thymidylate synthase: Psefu_4273.
(5) dTMP => dTDP. ATP + dTMP <=> ADP + dTDP (R02094, EC 2.7.4.9). Catalysed by dTMP kinase: Psefu_2724.
(6) dTDP <=> dTTP. ATP + dTDP <=> ADP + dTTP (R02093, EC 2.7.4.6). Catalysed by nucleoside-diphosphate kinase: Psefu_3296.

Reaction sequence 2
(1) UMP <=> UDP. ATP + UMP <=> ADP + UDP (R00158, EC 2.7.4.22). Catalysed by uridylate kinase: Psefu_3430.
(2) UDP <=> UTP. ATP + UDP <=> ADP + UTP (R00156, EC 2.7.4.6). Catalysed by nucleoside-diphosphate kinase: Psefu_3296.
(3) UTP => CTP. ATP + UTP + Ammonia <=> ADP + Orthophosphate + CTP (R00571, EC 6.3.4.2). Catalysed by CTP synthase: Psefu_3414. Alternatively: ATP + UTP + L-Glutamine + H2O <=> ADP + Orthophosphate + CTP + L-Glutamate (R00573, EC 6.3.4.2). Catalysed by CTP synthase: Psefu_3414.
(4) CTP <=> CDP. ATP + CDP <=> ADP + CTP (R00570, EC 2.7.4.6). Catalysed by nucleoside-diphosphate kinase: Psefu_3296.

Reaction sequence 3
(1) ADP => dADP. dADP + Thioredoxin disulfide + H2O <=> Thioredoxin + ADP (R02017, EC 1.17.4.1). Catalysed by ribonucleoside-diphosphate reductase alpha chain: Psefu_1782; ribonucleoside-diphosphate reductase beta chain: Psefu_1781.
(2) dADP => dATP. ATP + dADP <=> ADP + dATP (R01137, EC 2.7.4.6). Catalysed by nucleoside-diphosphate kinase: Psefu_3296.
(3) New starting compound: GDP => dGDP. dGDP + Thioredoxin disulfide + H2O <=> GDP + Thioredoxin (R02019, EC 1.17.4.1). Catalysed by ribonucleoside-diphosphate reductase alpha chain: Psefu_1782; ribonucleoside-diphosphate reductase beta chain: Psefu_1781.
(4) dGDP => dGTP. ATP + dGDP <=> ADP + dGTP (R01857, EC 2.7.4.6). Catalysed by nucleoside-diphosphate kinase: Psefu_3296.
(5) New starting compound: CDP => dCDP. dCDP + Thioredoxin disulfide + H2O <=> Thioredoxin + CDP (R02024, EC 1.17.4.1). Catalysed by ribonucleoside-diphosphate reductase alpha chain: Psefu_1782; ribonucleoside-diphosphate reductase beta chain: Psefu_1781.
(6) dCDP <=> dCTP. ATP + dCDP <=> ADP + dCTP (R02326, EC 2.7.4.6). Catalysed by nucleoside-diphosphate kinase: Psefu_3296.
(7) New starting compound: UDP => dUDP. Reaction R02018 (Psefu_1782, Psefu_1781), as in step 1 of reaction sequence 1.
(8) dUDP <=> dUTP. Reaction R02331 (Psefu_3296), as in step 2 of reaction sequence 1.

Reaction sequence 4
(1) L-Glutamine => Carbamoyl phosphate. 2 ATP + L-Glutamine + HCO3- + H2O <=> 2 ADP + Orthophosphate + L-Glutamate + Carbamoyl phosphate (R00575, EC 6.3.5.5). Catalysed by carbamoyl-phosphate synthase large subunit: Psefu_3597; carbamoyl-phosphate synthase small subunit: Psefu_3598.
(2) Carbamoyl phosphate => N-Carbamoyl-L-aspartate. Carbamoyl phosphate + L-Aspartate <=> Orthophosphate + N-Carbamoyl-L-aspartate (R01397, EC 2.1.3.2). Catalysed by aspartate carbamoyltransferase catalytic subunit: Psefu_0314.
(3) N-Carbamoyl-L-aspartate <=> (S)-Dihydroorotate. (S)-Dihydroorotate + H2O <=> N-Carbamoyl-L-aspartate (R01993, EC 3.5.2.3). Catalysed by dihydroorotase: Psefu_0313, Psefu_1340.
(4) (S)-Dihydroorotate <=> Orotate. (S)-Dihydroorotate + Quinone <=> Orotate + Hydroquinone (R01868, EC 1.3.5.2). Catalysed by dihydroorotate dehydrogenase: Psefu_1852.
(5) Orotate + 5-Phospho-alpha-D-ribose 1-diphosphate <=> Orotidine 5'-phosphate. Orotidine 5'-phosphate + Diphosphate <=> Orotate + 5-Phospho-alpha-D-ribose 1-diphosphate (R01870, EC 2.4.2.10). Catalysed by orotate phosphoribosyltransferase: Psefu_0189.
(6) Orotidine 5'-phosphate => UMP. Orotidine 5'-phosphate <=> UMP + CO2 (R00965, EC 4.1.1.23). Catalysed by orotidine-5'-phosphate decarboxylase: Psefu_2105.

Further reactions
Uracil => UMP. UMP + Diphosphate <=> Uracil + 5-Phospho-alpha-D-ribose 1-diphosphate (R00966, EC 2.4.2.9). Catalysed by uracil phosphoribosyltransferase: Psefu_0942; pyrimidine operon attenuation protein / uracil phosphoribosyltransferase: Psefu_0315.
UMP => Uridine. UMP + H2O <=> Uridine + Orthophosphate (R00963, EC 3.1.3.5). Catalysed by 5'/3'-nucleotidase: Psefu_3402.
UMP => Uracil. UMP + H2O <=> Uracil + D-Ribose 5-phosphate (R12955, EC 3.2.2.10). Catalysed by pyrimidine/purine-5'-nucleotide nucleosidase: Psefu_0336.
Uridine <=> Uracil. Uridine + Orthophosphate <=> Uracil + alpha-D-Ribose 1-phosphate (R01876, EC 2.4.2.2). Catalysed by purine/pyrimidine-nucleoside phosphorylase: Psefu_2441.
dUMP => dUDP. ATP + dUMP <=> ADP + dUDP (R02098, EC 2.7.4.9). Catalysed by dTMP kinase: Psefu_2724.
dUMP => Deoxyuridine. dUMP + H2O <=> Deoxyuridine + Orthophosphate (R02102, EC 3.1.3.5, 3.1.3.89). Catalysed by 5'/3'-nucleotidase: Psefu_3402; 5'-nucleotidase: Psefu_1425.
dTMP => Thymidine. dTMP + H2O <=> Thymidine + Orthophosphate (R01569, EC 3.1.3.5, 3.1.3.89). Catalysed by 5'/3'-nucleotidase: Psefu_3402; 5'-nucleotidase: Psefu_1425.
dTMP => Thymine. dTMP + H2O <=> Thymine + 2-Deoxy-D-ribose 1-phosphate (R12956, EC 3.2.2.10). Catalysed by pyrimidine/purine-5'-nucleotide nucleosidase: Psefu_0336.
Thymidine <=> Thymine + 2-Deoxy-D-ribose 1-phosphate. Thymidine + Orthophosphate <=> Thymine + 2-Deoxy-D-ribose 1-phosphate (R01570, EC 2.4.2.2). Catalysed by purine/pyrimidine-nucleoside phosphorylase: Psefu_2441.
dTTP => dTMP. dTTP + H2O <=> dTMP + Diphosphate (R11323, EC 3.6.1.9, 3.6.1.-). Catalysed by nucleoside triphosphate diphosphatase: Psefu_1499; nucleoside triphosphate pyrophosphatase: Psefu_3691.
UTP => UMP. UTP + H2O <=> UMP + Diphosphate (R00662, EC 3.6.1.9, 3.6.1.-). Catalysed by nucleoside triphosphate diphosphatase: Psefu_1499; nucleoside triphosphate pyrophosphatase: Psefu_3691; UTP pyrophosphatase: Psefu_0352.
CTP => CMP. CTP + H2O <=> CMP + Diphosphate (R00515, EC 3.6.1.9, 3.6.1.-). Catalysed by nucleoside triphosphate diphosphatase: Psefu_1499; nucleoside triphosphate pyrophosphatase: Psefu_3691.
CMP => Cytosine. CMP + H2O <=> Cytosine + D-Ribose 5-phosphate (R00510, EC 3.2.2.10). Catalysed by pyrimidine/purine-5'-nucleotide nucleosidase: Psefu_0336.
Cytosine => Uracil. Cytosine + H2O <=> Uracil + Ammonia (R00974, EC 3.5.4.1). Catalysed by cytosine/creatinine deaminase: Psefu_1564.
Cytosine <=> Cytidine. Cytidine + Orthophosphate <=> Cytosine + alpha-D-Ribose 1-phosphate (R02296, EC 2.4.2.2). Catalysed by purine/pyrimidine-nucleoside phosphorylase: Psefu_2441.
CMP => Cytidine. CMP + H2O <=> Cytidine + Orthophosphate (R00511, EC 3.1.3.5). Catalysed by 5'/3'-nucleotidase: Psefu_3402.
CMP <=> CDP. ATP + CMP <=> ADP + CDP (R00512, EC 2.7.4.25). Catalysed by CMP/dCMP kinase: Psefu_2021.
dCMP => Deoxycytidine. dCMP + H2O <=> Deoxycytidine + Orthophosphate (R01664, EC 3.1.3.5, 3.1.3.89). Catalysed by 5'/3'-nucleotidase: Psefu_3402; 5'-nucleotidase: Psefu_1425.
dCMP <=> dCDP. ATP + dCMP <=> ADP + dCDP (R01665, EC 2.7.4.25). Catalysed by CMP/dCMP kinase: Psefu_2021.
2'-Deoxy-5-hydroxymethylcytidine-5'-diphosphate => 2'-Deoxy-5-hydroxymethylcytidine-5'-triphosphate. 2'-Deoxy-5-hydroxymethylcytidine-5'-diphosphate + ATP <=> 2'-Deoxy-5-hydroxymethylcytidine-5'-triphosphate + ADP (R00139, EC 2.7.4.6). Catalysed by nucleoside-diphosphate kinase: Psefu_3296.
dCTP => dUTP. dCTP + H2O <=> dUTP + Ammonia (R02325, EC 3.5.4.13). Catalysed by dCTP deaminase: Psefu_3361.
5-Methylcytosine => Thymine. 5-Methylcytosine + H2O <=> Thymine + Ammonia (R01411, EC 3.5.4.1). Catalysed by cytosine/creatinine deaminase: Psefu_1564.
3'-UMP => Uridine. 3'-UMP + H2O <=> Uridine + Orthophosphate (R01877, EC 3.1.3.6). Catalysed by 5'/3'-nucleotidase: Psefu_3402.
3'-CMP => Cytidine. 3'-CMP + H2O <=> Cytidine + Orthophosphate (R02370, EC 3.1.3.6). Catalysed by 5'/3'-nucleotidase: Psefu_3402.

Compounds on the reference map, across all species
UDP; DNA; RNA; CMP; CTP; L-Glutamine; UTP; Urea; beta-Alanine; UMP; Uracil; CDP; 5-Phospho-alpha-D-ribose 1-diphosphate; Carbamoyl phosphate; Thymine; Thymidine; 3-Oxopropanoate; dCMP; Orotate; Uridine; (S)-Dihydroorotate; dTDP; dTMP; dUMP; Cytosine; Malonate; 5,6-Dihydrouracil; N-Carbamoyl-L-aspartate; dCTP; dTTP; dUTP; Cytidine; Deoxyuridine; 2-Deoxy-D-ribose 1-phosphate; dCDP; Barbiturate; Deoxycytidine; 3',5'-Cyclic CMP; 3-Hydroxypropanoate; Orotidine 5'-phosphate; Pseudouridine 5'-phosphate; (R)-3-Amino-2-methylpropanoate; dUDP; 3'-UMP; Carbamate; Pseudouridine; Methylmalonate; 2',3'-Cyclic CMP; 2',3'-Cyclic UMP; 5-Methylcytosine; 3-Ureidopropionate; 5-Hydroxymethyldeoxycytidylate; 5-Methylbarbiturate; 3'-CMP; P1,P4-Bis(5'-uridyl) tetraphosphate; 2'-Deoxy-5-hydroxymethylcytidine-5'-diphosphate; 2'-Deoxy-5-hydroxymethylcytidine-5'-triphosphate; 3-Oxo-3-ureidopropanoate; (Z)-3-Ureidoacrylate peracid; (Z)-3-Peroxyaminoacrylate; Aminoacrylate; Ureidoacrylate; 3-Oxo-3-ureidoisobutyrate; (R)-5,6-Dihydrothymine; (R)-3-Ureidoisobutyrate; 3',5'-Cyclic UMP

Name of this pathway: Pyrimidine metabolism - Pseudomonas fulva
KEGG pathway pfv00240
Class: Metabolism > Nucleotide metabolism

Modules complete in this genome
Pyrimidine ribonucleotide biosynthesis, UMP => UDP/UTP,CDP/CTP (M00052)
Deoxyribonucleotide biosynthesis, ADP/GDP/CDP/UDP => dATP/dGTP/dCTP/dUTP (M00053)
Pyrimidine deoxyribonucleotide biosynthesis, UDP => dTTP (M00938)

Related pathways
Pentose phosphate pathway; Arginine biosynthesis; Alanine, aspartate and glutamate metabolism; Valine, leucine and isoleucine degradation; beta-Alanine metabolism
